LPS lipid A biosynthesis in Candidatus Erwinia haradaeae

Class: Bacterial outer membrane biogenesis. Proteins placed by automatic annotation (unreviewed entries).

Member: glucosamine-1-phosphate N-acetyltransferase (EC 2.3.1.157); UDP-N-acetylglucosamine diphosphorylase (EC 2.7.7.23). Genes: glmU (ERCIPSTX3056_240, A0A451DJC2)
  alpha-D-glucosamine 1-phosphate + acetyl-CoA = N-acetyl-alpha-D-glucosamine 1-phosphate + CoA + H(+) [RHEA:13725]
  N-acetyl-alpha-D-glucosamine 1-phosphate + UTP + H(+) = UDP-N-acetyl-alpha-D-glucosamine + diphosphate [RHEA:13509]
